Styrene degradation - Streptomyces kordofanensis
KEGG pathway skor00643
Organism: Streptomyces kordofanensis (Prokaryotes > Bacteria > Actinomycetota > Streptomyces)
Genes are placed on KEGG's reference pathway by orthology. The organism may not use every step.
Only part of this genome's gene assignments is listed here.
Class: Metabolism > Xenobiotics biodegradation and metabolism

## Reactions
* 4-Fumarylacetoacetate => Fumarate + Acetoacetate. Acetoacetate + Fumarate <=> 4-Fumarylacetoacetate + H2O (R01364, EC 3.7.1.2). Catalysed by fumarylacetoacetase: fahA (LUW75_09135).
